Pathway: Pentose and glucuronate interconversions - Enterococcus montenegrensis
KEGG pathway ems00040
Organism: Enterococcus montenegrensis (Prokaryotes > Bacteria > Bacilli > Enterococcus)
The steps and any description are KEGG's general ones. This genome's genes are matched to them by orthology.
Only part of this genome's gene assignments is listed here.
Class: Metabolism > Carbohydrate metabolism

Reactions:
D-Glucose 1-phosphate => UDP-glucose. UTP + D-Glucose 1-phosphate <=> Diphosphate + UDP-glucose (R00289, EC 2.7.7.9). Catalysed by UTP--glucose-1-phosphate uridylyltransferase: galU (P3T75_08790).
D-Ribulose 5-phosphate <=> D-Xylulose 5-phosphate (R01529, EC 5.1.3.1). Catalysed by ribulose-phosphate 3-epimerase: rpe (P3T75_12350).
D-Ribulose 1-phosphate <=> Glycerone phosphate + Glycolaldehyde (R12696, EC 4.1.2.17). Catalysed by L-fuculose-phosphate aldolase: P3T75_13390.
